MapMan bin: Secondary metabolism > terpenoids > cycloartenol biosynthesis
Species: Marchantia polymorpha
Database: MapMan bin assignment (PLAZA 5.0)
Identifier: 9.1.5
Parent bin: Secondary metabolism > terpenoids
Child terms with annotated genes: Secondary metabolism > terpenoids > cycloartenol biosynthesis > squalene synthase (1); Secondary metabolism > terpenoids > cycloartenol biosynthesis > squalene epoxidase (1); Secondary metabolism > terpenoids > cycloartenol biosynthesis > cycloartenol synthase (1)

Secondary metabolism > terpenoids > cycloartenol biosynthesis > squalene synthase (1):
- Mapoly0098s0008

Secondary metabolism > terpenoids > cycloartenol biosynthesis > squalene epoxidase (1):
Mapoly0001s0179

Secondary metabolism > terpenoids > cycloartenol biosynthesis > cycloartenol synthase (1):
Mapoly0001s0399
